Valine, leucine, and isoleucine metabolism in Suttonella ornithocola CCUG 49457
Subsystem of EMBL GEMs Suttonella ornithocola CCUG 49457, a genome-scale metabolic model of Suttonella ornithocola CCUG 49457. It holds 15 reactions and 11 genes.
The model file names no subsystems; reactions are grouped by the subsystem or pathway that their identifiers have in BiGG, VMH, KEGG or MetaCyc, so a group may be only a fragment of its pathway.

reaction | equation | compartment | EC | gene rule | PMID
ACLS: Acetolactate synthase | H+ + 2 Pyruvate => (S)-2-Acetolactate + CO2 | cytosol | 2.2.1.6 | WP_072576376.1 and WP_072576377.1 | -
KARA1: Ketol-acid reductoisomerase (2,3-dihydroxy-3-methylbutanoate) | (R)-2,3-Dihydroxy-3-methylbutanoate + Nicotinamide adenine dinucleotide phosphate <=> (S)-2-Acetolactate + H+ + Nicotinamide adenine dinucleotide phosphate - reduced | cytosol | 1.1.1.86 | WP_072576378.1 | -
DHAD1: Dihydroxy-acid dehydratase (2,3-dihydroxy-3-methylbutanoate) | (R)-2,3-Dihydroxy-3-methylbutanoate => 3-Methyl-2-oxobutanoate + H2O | cytosol | 4.2.1.9 | WP_072576436.1 | -
IPPS: 2-isopropylmalate synthase | 3-Methyl-2-oxobutanoate + Acetyl-CoA + H2O => 3-Carboxy-3-hydroxy-4-methylpentanoate + Coenzyme A + H+ | cytosol | 2.3.3.13 | WP_072576290.1 | -
IPPMIb: 2-isopropylmalate hydratase | 2-Isopropylmaleate + H2O <=> 3-Carboxy-3-hydroxy-4-methylpentanoate | cytosol | 4.2.1.33 | WP_072575683.1 and WP_072575684.1 | -
VALTA: Valine transaminase | 2-Oxoglutarate + L-Valine <=> 3-Methyl-2-oxobutanoate + L-Glutamate | cytosol | 2.6.1.6 | WP_072576292.1 | -
ILETA: Isoleucine transaminase | 2-Oxoglutarate + L-Isoleucine <=> (S)-3-Methyl-2-oxopentanoate + L-Glutamate | cytosol | 2.6.1.42 | WP_072576292.1 | -
LEUTA: Leucine transaminase | 2-Oxoglutarate + L-Leucine <=> 4-Methyl-2-oxopentanoate + L-Glutamate | cytosol | 2.6.1.67 | WP_072576292.1 | -
IPMD: 3-isopropylmalate dehydrogenase | 3-Carboxy-2-hydroxy-4-methylpentanoate + Nicotinamide adenine dinucleotide => 3-Carboxy-4-methyl-2-oxopentanoate + H+ + Nicotinamide adenine dinucleotide - reduced | cytosol | 1.1.1.85 | WP_072575685.1 | -
OMCDC: 2-Oxo-4-methyl-3-carboxypentanoate decarboxylation | 3-Carboxy-4-methyl-2-oxopentanoate + H+ => 4-Methyl-2-oxopentanoate + CO2 | cytosol | 1.1.1.85 | WP_072575685.1 or WP_072576292.1 (can also be spontaneous) | -
IPPMIa: 3-isopropylmalate dehydratase | 3-Carboxy-2-hydroxy-4-methylpentanoate <=> 2-Isopropylmaleate + H2O | cytosol | 4.2.1.33 | WP_072575683.1 and WP_072575684.1 | -
THRD_L: L-threonine deaminase | L-Threonine => 2-Oxobutanoate + Ammonium | cytosol | 4.3.1.19 | WP_072576302.1 or WP_072577569.1 | -
ACHBS: 2-aceto-2-hydroxybutanoate synthase | 2-Oxobutanoate + H+ + Pyruvate => (S)-2-Aceto-2-hydroxybutanoate + CO2 | cytosol | 2.2.1.6 | WP_072576376.1 and WP_072576377.1 | -
KARA2: Ketol-acid reductoisomerase (2-Acetolactate) | (S)-2-Aceto-2-hydroxybutanoate + H+ + Nicotinamide adenine dinucleotide phosphate - reduced <=> (R)-2,3-Dihydroxy-3-methylpentanoate + Nicotinamide adenine dinucleotide phosphate | cytosol | 1.1.1.86 | WP_072576378.1 | -
DHAD2: Dihydroxy-acid dehydratase (2,3-dihydroxy-3-methylpentanoate) | (R)-2,3-Dihydroxy-3-methylpentanoate => (S)-3-Methyl-2-oxopentanoate + H2O | cytosol | 4.2.1.9 | WP_072576436.1 | -